Organism: Sodalis glossinidius str. 'morsitans'. Proteins placed by automatic annotation (unreviewed entries).

Sub-pathway: iminoaspartate from L-aspartate (oxidase route)
Step 1 of 1: L-aspartate oxidase (EC 1.4.3.16). Genes: SG1794 (Q2NS06)
  L-aspartate + O2 = iminosuccinate + H2O2 [RHEA:25876]

Not placed at a step:
Other members. Genes: SG0464 (Q2NVT6)

Pathway: NAD(+) biosynthesis (cofactor biosynthesis) in Sodalis glossinidius str. 'morsitans'.
